One subsystem of EMBL GEMs Streptomyces griseochromogenes ATCC 14511, a genome-scale metabolic model of Streptomyces griseochromogenes ATCC 14511: 28 reactions and 21 genes.
The model file names no subsystems; reactions are grouped by the subsystem or pathway that their identifiers have in BiGG, VMH, KEGG or MetaCyc, so a group may be only a fragment of its pathway.

reaction | equation | compartment | EC | gene rule | PMID
D-alanine-D-alanine dipeptidase | D-Alanyl-D-alanine + H2O => 2 D-Alanine | cytosol | 3.4.13.22 | WP_079147198.1 | -
Murein D,D-endopeptidase (murein5px4p) (periplasm) | H2O + Two disacharide linked murein units, pentapeptide crosslinked tetrapeptide (A2pm->D-ala) (middle of chain) => Two linked disacharide pentapeptide and tetrapeptide murein units (uncrosslinked, middle of chain) | periplasm | - | WP_067306568.1 | -
Murein D,D-endopeptidase (murein4px4px4p) (periplasm) | H2O + Three disacharide linked murein units (tetrapeptide crosslinked tetrapeptide (A2pm->D-ala) & tetrapeptide corsslinked tetrapeptide (A2pm->D-ala)) (middle of chain) => Three disacharide linked murein units (tetrapeptide crosslinked tetrapeptide (A2pm->D-ala), one uncrosslinked tetrapaptide) (middle of chain) | periplasm | - | WP_067306568.1 | -
Murein lytic transglycosylase (murein4px4p4p) (periplasm) | Three disacharide linked murein units (tetrapeptide crosslinked tetrapeptide (A2pm->D-ala), one uncrosslinked tetrapaptide) (middle of chain) => N-Acetyl-D-glucosamine(anhydrous)N-Acetylmuramyl-tetrapeptide + Two disacharide linked murein units, tetrapeptide corsslinked tetrapeptide (A2pm->D-ala) (middle of chain) | periplasm | - | WP_067316214.1 | -
N-Acetyl-D-glucosamine(anhydrous)N-Acetylmuramyl-tetrapeptide amidase (periplasm) | N-Acetyl-D-glucosamine(anhydrous)N-Acetylmuramyl-tetrapeptide + H2O => L-alanine-D-glutamate-meso-2,6-diaminoheptanedioate-D-alanine + N-Acetyl-D-glucosamine(anhydrous)N-Acetylmuramic acid | periplasm | - | WP_067309895.1 | -
Tetrapeptide (LalaDgluMdapDala) transport via ABC system (periplasm) | ATP [cytosol] + H2O [cytosol] + L-alanine-D-glutamate-meso-2,6-diaminoheptanedioate-D-alanine [periplasm] => L-alanine-D-glutamate-meso-2,6-diaminoheptanedioate-D-alanine [cytosol] + ADP [cytosol] + H+ [cytosol] + Phosphate [cytosol] | several | - | WP_067300201.1 and WP_067300203.1 and WP_067301041.1 and WP_067301051.1 and WP_067312056.1 | -
Tetrapeptide L,D-carboxypeptidase | L-alanine-D-glutamate-meso-2,6-diaminoheptanedioate-D-alanine + H2O => L-alanine-D-glutamate-meso-2,6-diaminoheptanedioate + D-Alanine | cytosol | - | WP_067303563.1 or WP_067311772.1 | -
UDP-N-acetylmuramate:L-alanyl-gamma-D-glutamyl-meso-diaminopimelate ligase | L-alanine-D-glutamate-meso-2,6-diaminoheptanedioate + ATP + UDP-N-acetylmuramate => ADP + H+ + Phosphate + UDP-N-acetylmuramoyl-L-alanyl-D-gamma-glutamyl-meso-2,6-diaminopimelate | cytosol | - | - | -
GlcNAc-anhMurNAc tetrapeptide transport in via proton symport (periplasm) | N-Acetyl-D-glucosamine(anhydrous)N-Acetylmuramyl-tetrapeptide [periplasm] + H+ [periplasm] => N-Acetyl-D-glucosamine(anhydrous)N-Acetylmuramyl-tetrapeptide [cytosol] + H+ [cytosol] | several | - | - | -
N-Acetyl-D-glucosamine(anhydrous)N-Acetylmuramyl-tetrapeptide amidase | N-Acetyl-D-glucosamine(anhydrous)N-Acetylmuramyl-tetrapeptide + H2O => L-alanine-D-glutamate-meso-2,6-diaminoheptanedioate-D-alanine + N-Acetyl-D-glucosamine(anhydrous)N-Acetylmuramic acid | cytosol | - | WP_067301074.1 or WP_067309895.1 | -
N-Acetyl-D-glucosamine(anhydrous)N-Acetylmuramyl beta -1,4-N-acetylglucosaminidase | N-Acetyl-D-glucosamine(anhydrous)N-Acetylmuramic acid + H2O => N-Acetyl-D-glucosamine + 1,6-anhydrous-N-Acetylmuramate | cytosol | - | WP_067312890.1 | -
N-acetylglucosamine kinase | N-Acetyl-D-glucosamine + ATP => N-Acetyl-D-glucosamine 6-phosphate + ADP + H+ | cytosol | 2.7.1.59 | - | -
1,6-anhydrous-N-Acetylmuramate kinase | 1,6-anhydrous-N-Acetylmuramate + ATP + H2O => N-acetylmuramate 6-phosphate + ADP + H+ | cytosol | - | WP_067303942.1 | -
N-Acetyl-D-glucosamine(anhydrous)N-Acetylmuramyl-tetrapeptide L,D-carboxypeptidase | N-Acetyl-D-glucosamine(anhydrous)N-Acetylmuramyl-tetrapeptide + H2O => D-Alanine + N-Acetyl-D-glucosamine(anhydrous)N-Acetylmuramyl-tripeptide | cytosol | - | WP_067303563.1 or WP_067311772.1 | -
N-Acetyl-D-glucosamine(anhydrous)N-Acetylmuramyl-tripeptide amidase | N-Acetyl-D-glucosamine(anhydrous)N-Acetylmuramyl-tripeptide + H2O => L-alanine-D-glutamate-meso-2,6-diaminoheptanedioate + N-Acetyl-D-glucosamine(anhydrous)N-Acetylmuramic acid | cytosol | - | WP_067301074.1 or WP_067309895.1 | -
N-Acetyl-D-glucosamine(anhydrous)N-Acetylmuramyl-tripeptide beta -1,4-N-acetylglucosaminidase | N-Acetyl-D-glucosamine(anhydrous)N-Acetylmuramyl-tripeptide + H2O => N-Acetyl-D-glucosamine + 1,6-anhydrous-N-Acetylmuramyl-tripeptide | cytosol | - | WP_067312890.1 | -
Anhydrous-N-Acetylmuramyl-tripeptide amidase | 1,6-anhydrous-N-Acetylmuramyl-tripeptide + H2O => L-alanine-D-glutamate-meso-2,6-diaminoheptanedioate + 1,6-anhydrous-N-Acetylmuramate | cytosol | - | WP_067301074.1 or WP_067309895.1 | -
N-Acetyl-D-glucosamine(anhydrous)N-Acetylmuramyl-tetrapeptide beta -1,4-N-acetylglucosaminidase | N-Acetyl-D-glucosamine(anhydrous)N-Acetylmuramyl-tetrapeptide + H2O => N-Acetyl-D-glucosamine + 1,6-anhydrous-N-Acetylmuramyl-tetrapeptide | cytosol | - | WP_067312890.1 | -
Anhydrous-N-Acetylmuramyl-tetrapeptide amidase | 1,6-anhydrous-N-Acetylmuramyl-tetrapeptide + H2O => L-alanine-D-glutamate-meso-2,6-diaminoheptanedioate-D-alanine + 1,6-anhydrous-N-Acetylmuramate | cytosol | - | WP_067301074.1 or WP_067309895.1 | -
Anhydrous-N-Acetylmuramyl-tetrapeptide L,D-carboxypeptidase | 1,6-anhydrous-N-Acetylmuramyl-tetrapeptide + H2O => D-Alanine + 1,6-anhydrous-N-Acetylmuramyl-tripeptide | cytosol | - | WP_067303563.1 or WP_067311772.1 | -
Murein D,D-endopeptidase (murein4px4p) (periplasm) | H2O + Two disacharide linked murein units, tetrapeptide corsslinked tetrapeptide (A2pm->D-ala) (middle of chain) => Two linked disacharide tetrapeptide murein units (uncrosslinked, middle of chain) | periplasm | - | WP_067306568.1 | -
Murein lytic transglycosylase (murein4p4p) (periplasm) | Two linked disacharide tetrapeptide murein units (uncrosslinked, middle of chain) => 2 N-Acetyl-D-glucosamine(anhydrous)N-Acetylmuramyl-tetrapeptide | periplasm | - | WP_067316214.1 | -
Murein L,D-endopeptidase (murein3px3p) (periplasm) | H2O + Two disacharide linked murein units, tripeptide crosslinked tripeptide (A2pm->A2pm) (middle of chain) => Two linked disacharide tripeptide murein units (uncrosslinked, middle of chain) | periplasm | - | WP_067299646.1 or WP_067301620.1 or WP_067301902.1 or WP_067304467.1 or WP_067317034.1 | -
Murein lytic transglycosylase (murein3p3p) (periplasm) | Two linked disacharide tripeptide murein units (uncrosslinked, middle of chain) => 2 N-Acetyl-D-glucosamine(anhydrous)N-Acetylmuramyl-tripeptide | periplasm | - | WP_067316214.1 | -
N-Acetyl-D-glucosamine(anhydrous)N-Acetylmuramyl-tripeptide amidase (periplasm) | N-Acetyl-D-glucosamine(anhydrous)N-Acetylmuramyl-tripeptide + H2O => L-alanine-D-glutamate-meso-2,6-diaminoheptanedioate + N-Acetyl-D-glucosamine(anhydrous)N-Acetylmuramic acid | periplasm | - | WP_067309895.1 | -
Tripeptide (LalaDgluMdap) transport via ABC system (periplasm) | ATP [cytosol] + H2O [cytosol] + L-alanine-D-glutamate-meso-2,6-diaminoheptanedioate [periplasm] => L-alanine-D-glutamate-meso-2,6-diaminoheptanedioate [cytosol] + ADP [cytosol] + H+ [cytosol] + Phosphate [cytosol] | several | - | WP_067300201.1 and WP_067300274.1 and WP_067301041.1 and WP_067301048.1 and WP_067301051.1 | -
Murein L,D-endopeptidase (murein5px3p) (periplasm) | H2O + Two disacharide linked murein units, pentapeptide corsslinked tripeptide (A2pm->A2pm) (middle of chain) => Two linked disacharide pentapeptide and tripeptide murein units (uncrosslinked, middle of chain) | periplasm | - | WP_067299646.1 or WP_067301620.1 or WP_067301902.1 or WP_067304467.1 or WP_067317034.1 | -
Murein lytic transglycosylase (murein4p3p) (periplasm) | Two linked disacharide tetrapeptide and tripeptide murein units (uncrosslinked, middle of chain) => N-Acetyl-D-glucosamine(anhydrous)N-Acetylmuramyl-tripeptide + N-Acetyl-D-glucosamine(anhydrous)N-Acetylmuramyl-tetrapeptide | periplasm | - | WP_067316214.1 | -

Subsystem: Murein Recycling